Tetrahydrofolate interconversion in Georgenia yuyongxinii

Class: One-carbon metabolism. Proteins placed by automatic annotation (unreviewed entries).

Member: glycine hydroxymethyltransferase (EC 2.1.2.1). Genes: glyA (FJ693_16280, A0A552WM16)
  (6R)-5,10-methylene-5,6,7,8-tetrahydrofolate + glycine + H2O = (6S)-5,6,7,8-tetrahydrofolate + L-serine [RHEA:15481]
Member: methylenetetrahydrofolate reductase (NADH) (EC 1.5.1.54); methylenetetrahydrofolate reductase [NAD(P)H] (EC 1.5.1.20). Genes: FJ693_10415 (A0A552WS24)
  (6S)-5-methyl-5,6,7,8-tetrahydrofolate + NAD(+) = (6R)-5,10-methylene-5,6,7,8-tetrahydrofolate + NADH + H(+) [RHEA:19821]
Member: methylenetetrahydrofolate dehydrogenase (NADP(+)) (EC 1.5.1.5); methenyltetrahydrofolate cyclohydrolase (EC 3.5.4.9). Genes: folD (FJ693_16285, A0A552WLZ8)
  (6R)-5,10-methylene-5,6,7,8-tetrahydrofolate + NADP(+) = (6R)-5,10-methenyltetrahydrofolate + NADPH [RHEA:22812]
  (6R)-5,10-methenyltetrahydrofolate + H2O = (6R)-10-formyltetrahydrofolate + H(+) [RHEA:23700]
